Organism: Trochodendron aralioides
Source: MapMan bin assignment (PLAZA 5.0)

Genes assigned to this bin (1):
- TAR362G0081

MapMan bin: RNA processing > organelle machinery > RNA modification > C-to-U RNA editing > PPR-type RNA editing factor activities > RNA editing factor (MEF20)
Identifier: 16.11.3.3.4.15
Parent bin: RNA processing > organelle machinery > RNA modification > C-to-U RNA editing > PPR-type RNA editing factor activities
